Ubiquinone and other terpenoid-quinone biosynthesis - Streptomyces secundicynarae
KEGG pathway ssec00130
Organism: Streptomyces secundicynarae (Prokaryotes > Bacteria > Actinomycetota > Streptomyces)
The steps and any description are KEGG's general ones. This genome's genes are matched to them by orthology.
Only part of this genome's gene assignments is listed here.
Class: Metabolism > Metabolism of cofactors and vitamins

Reactions:
- 4-Hydroxybenzoate + all-trans-Polyprenyl diphosphate => 4-Hydroxy-3-polyprenylbenzoate. all-trans-Polyprenyl diphosphate + 4-Hydroxybenzoate <=> 4-Hydroxy-3-polyprenylbenzoate + Diphosphate (R05000, EC 2.5.1.39). Catalysed by 4-hydroxybenzoate polyprenyltransferase: mqnP (ABZO29_19515).
- 3-[(1-Carboxyvinyl)oxy]benzoate => 6-Amino-6-deoxyfutalosine. S-Adenosyl-L-methionine + 3-[(1-Carboxyvinyl)oxy]benzoate + H2O <=> 6-Amino-6-deoxyfutalosine + L-Methionine + HCO3- (R10667, EC 2.5.1.120). Catalysed by aminodeoxyfutalosine synthase: mqnE (ABZO29_19490).
- Dehypoxanthine futalosine => Cyclic dehypoxanthine futalosine. Dehypoxanthine futalosine + S-Adenosyl-L-methionine <=> Cyclic dehypoxanthine futalosine + 5'-Deoxyadenosine + L-Methionine (R08588, EC 1.21.98.1). Catalysed by cyclic dehypoxanthinyl futalosine synthase: mqnC (ABZO29_19355).
